Pathway: Histidine metabolism - Mannheimia sp. USDA-ARS-USMARC-1261
KEGG pathway mvr00340
Organism: Mannheimia sp. USDA-ARS-USMARC-1261 (Prokaryotes > Bacteria > other Gammaproteobacteria > Mannheimia)
Derived from the reference map by orthology, which does not show that the pathway is active here.
Class: Metabolism > Amino acid metabolism

Histidine biosynthesis, PRPP => histidine (module M00026, complete in this genome):
Step 1: 5-Phospho-alpha-D-ribose 1-diphosphate <=> 1-(5-Phospho-D-ribosyl)-ATP. 1-(5-Phospho-D-ribosyl)-ATP + Diphosphate <=> ATP + 5-Phospho-alpha-D-ribose 1-diphosphate (R01071, EC 2.4.2.17). Catalysed by ATP phosphoribosyltransferase: X781_3010.
Step 2: 1-(5-Phospho-D-ribosyl)-ATP => Phosphoribosyl-AMP. 1-(5-Phospho-D-ribosyl)-ATP + H2O <=> Phosphoribosyl-AMP + Diphosphate (R04035, EC 3.6.1.31). Catalysed by phosphoribosyl-AMP cyclohydrolase / phosphoribosyl-ATP pyrophosphohydrolase: X781_3800.
Step 3: Phosphoribosyl-AMP => 5-(5-Phospho-D-ribosylaminoformimino)-1-(5-phosphoribosyl)-imidazole-4-carboxamide. Phosphoribosyl-AMP + H2O <=> 5-(5-Phospho-D-ribosylaminoformimino)-1-(5-phosphoribosyl)-imidazole-4-carboxamide (R04037, EC 3.5.4.19). Catalysed by phosphoribosyl-AMP cyclohydrolase / phosphoribosyl-ATP pyrophosphohydrolase: X781_3800.
Step 4: 5-(5-Phospho-D-ribosylaminoformimino)-1-(5-phosphoribosyl)-imidazole-4-carboxamide <=> N-(5'-Phospho-D-1'-ribulosylformimino)-5-amino-1-(5''-phospho-D-ribosyl)-4-imidazolecarboxamide (R04640, EC 5.3.1.16). Catalysed by phosphoribosylformimino-5-aminoimidazole carboxamide ribotide isomerase: X781_3770.
Step 5: N-(5'-Phospho-D-1'-ribulosylformimino)-5-amino-1-(5''-phospho-D-ribosyl)-4-imidazolecarboxamide => D-erythro-1-(Imidazol-4-yl)glycerol 3-phosphate. N-(5'-Phospho-D-1'-ribulosylformimino)-5-amino-1-(5''-phospho-D-ribosyl)-4-imidazolecarboxamide + L-Glutamine <=> D-erythro-1-(Imidazol-4-yl)glycerol 3-phosphate + 1-(5'-Phosphoribosyl)-5-amino-4-imidazolecarboxamide + L-Glutamate (R04558, EC 4.3.2.10). Catalysed by imidazole glycerol-phosphate synthase subunit HisF: X781_3780; imidazole glycerol-phosphate synthase subunit HisH: X781_3760.
Step 6: D-erythro-1-(Imidazol-4-yl)glycerol 3-phosphate => 3-(Imidazol-4-yl)-2-oxopropyl phosphate. D-erythro-1-(Imidazol-4-yl)glycerol 3-phosphate <=> 3-(Imidazol-4-yl)-2-oxopropyl phosphate + H2O (R03457, EC 4.2.1.19). Catalysed by imidazoleglycerol-phosphate dehydratase / histidinol-phosphatase: X781_3740.
Step 7: 3-(Imidazol-4-yl)-2-oxopropyl phosphate <=> L-Histidinol phosphate. L-Histidinol phosphate + 2-Oxoglutarate <=> 3-(Imidazol-4-yl)-2-oxopropyl phosphate + L-Glutamate (R03243, EC 2.6.1.9). Catalysed by histidinol-phosphate aminotransferase: X781_13470, X781_3720.
Step 8: L-Histidinol phosphate => L-Histidinol. L-Histidinol phosphate + H2O <=> L-Histidinol + Orthophosphate (R03013, EC 3.1.3.15). Catalysed by imidazoleglycerol-phosphate dehydratase / histidinol-phosphatase: X781_3740.
Step 9: L-Histidinol => L-Histidinal. L-Histidinol + NAD+ <=> L-Histidinal + NADH + H+ (R03012, EC 1.1.1.23). Catalysed by histidinol dehydrogenase: X781_3020.
Step 10: L-Histidinal => L-Histidine. L-Histidinal + H2O + NAD+ <=> L-Histidine + NADH + H+ (R01163, EC 1.1.1.23). Catalysed by histidinol dehydrogenase: X781_3020.

Modules complete in this genome:
- Histidine biosynthesis, PRPP => histidine (M00026)
